Organism: Mus musculus (translated from human by orthology)
Modification: acetylation

Substrates and sites (the sources may list a subunit or partner of the modifying enzyme):
H3-3a; H3-3b: Lys10 [SIGNOR; PMID 34811519]; Lys15 [SIGNOR; PMID 34811519]
H3c1; H3c8; H3c10; H3c11: Lys10 [SIGNOR; PMID 34811519]; Lys15 [SIGNOR; PMID 34811519]
H3c2; H3c3; H3c4; H3c6; H3c7; H3c13; H3c14; H3c15: Lys10 [SIGNOR; PMID 34811519]; Lys15 [SIGNOR; PMID 34811519]

Enzyme: Taf6l